Regulon: TPI targets (part 2 of 2)
Species: Solanum lycopersicum
Database: PlantRegMap
Transcription factor gene: Solyc06g059970.2
Product: floral homeotic protein PISTILLATA-like
Method: promoter scan with the factor's binding motif, no further support

Genes with the motif in their promoter, continued:
Solyc11g045400.1, Solyc05g054970.2, psi14B, Solyc01g009970.2, Solyc08g074820.1, Solyc02g061930.1, Solyc08g062450.1, Solyc03g095200.1, Solyc06g034370.1, Solyc05g016140.1, Solyc08g053570.1, Solyc06g061110.1, Solyc08g044480.1, Solyc04g082040.2, Solyc02g080390.2, Solyc07g055250.2, Solyc04g074260.1, Solyc12g088960.1, Solyc12g016010.1, Solyc03g095960.1, Solyc04g053020.1, Solyc04g077770.2, Solyc03g033810.2, Solyc11g071360.1, Solyc02g030500.1,
Solyc02g084350.2, Solyc02g067140.1, Solyc04g054350.1, Solyc09g098300.2, Solyc08g076320.2, Solyc11g071590.1, Solyc10g047130.1, Solyc04g082440.2, Solyc12g013470.1, Solyc04g010290.2, Solyc02g043990.1, Solyc11g011780.1, Solyc06g068920.2, Solyc09g075320.1, CPT7, Solyc08g066640.2, Solyc05g008230.2, Solyc09g042580.1, Solyc10g074690.1, Solyc08g079760.2, Solyc03g025630.2, Solyc05g054660.1, Solyc03g025860.2, Solyc03g123390.2, CAB1B,
Solyc10g078350.1, Solyc12g038350.1, Solyc03g121850.2, Solyc08g079910.1, Solyc09g008050.2, Solyc10g054930.1, Solyc06g076260.2, Solyc09g005560.2, Solyc04g080930.2, Solyc09g065230.1, Solyc09g072650.2, Solyc02g087900.2, Rab1B, Solyc05g049980.2, Solyc04g080670.2, Solyc07g006420.1, Solyc01g107560.2, Solyc10g050910.1, Solyc01g091840.2, Solyc05g020040.1, Solyc08g068590.2, Solyc08g079000.2, Solyc03g032240.2, Solyc01g049920.1, Solyc04g015940.2,
Solyc12g056080.1, Solyc04g007140.1, Solyc11g012530.1, Solyc04g081480.1, Solyc02g022830.2, Solyc01g099500.1, Solyc10g048010.1, Solyc04g073980.2, Solyc02g077240.2, Solyc05g015220.2, Solyc01g109700.2, Solyc02g087190.1, Solyc09g059360.1, Solyc03g034050.2, Solyc01g017600.2, Solyc03g026250.1, Solyc12g042190.1, Solyc10g045370.1, Solyc04g014890.1, Solyc01g090420.2, Solyc11g066040.1, Solyc05g024200.1, Solyc11g020180.1, Solyc03g025370.2, Solyc11g063440.1,
Solyc03g077940.1, Solyc12g006880.1, Solyc09g061360.1, Solyc04g082080.1, Solyc02g092900.1, Solyc09g018140.1, Solyc01g087570.2, Solyc05g005290.2, Solyc07g064230.2, Solyc09g010750.1, Solyc11g012020.1, Solyc09g065250.1, Solyc03g083950.1, Solyc07g005250.1, Solyc08g076810.2, Solyc01g097050.2, Solyc03g078210.2, Solyc06g084550.2, Solyc06g084260.2, Solyc09g061620.2, Solyc11g072410.1, Solyc04g009680.1, Solyc12g049520.1, Solyc08g066600.2, Solyc04g009690.1,
Solyc12g098390.1, Solyc09g056350.2, Solyc11g040060.1, Solyc09g018360.1, XTH1, Solyc01g089930.1, Solyc02g064980.1, Solyc01g113470.1, Solyc09g042400.1, Solyc12g096060.1, Solyc08g074380.1, Solyc08g044230.1, TBG5, Solyc01g098520.2, Solyc01g111570.2, Solyc09g066130.2, Solyc01g109540.2, CRF6, Solyc06g011470.2, Solyc06g007770.2, Solyc02g086750.1, Solyc02g093290.2, Solyc04g077180.1, Solyc02g064710.2, ERF-H6,
Solyc10g039310.1, Solyc06g066660.2, Solyc08g077590.1, Solyc06g068130.2, Solyc01g079810.2, Solyc05g014810.1, Solyc08g061550.1, Solyc03g006200.1, Solyc06g073170.1, Solyc09g092240.2, Solyc06g076190.1, Solyc12g089110.1, Solyc12g062510.1, Solyc04g074300.2, Solyc01g020510.1, Solyc01g094080.2, Solyc10g079000.1, Solyc06g051700.1, tft8, Solyc09g061630.1, Solyc04g076320.2, Solyc02g072080.1, Solyc04g017590.1, Solyc01g110620.1, Solyc07g055650.1,
Solyc05g014660.1, Solyc06g009110.2, Solyc01g099920.2, Solyc02g071310.2, Solyc00g007220.2, Solyc07g047670.2, Solyc09g007500.2, Solyc02g092040.1, Solyc06g005910.2, Solyc12g009590.1, Solyc07g006740.2, Solyc01g107990.2, PEPC1, Solyc11g065060.1, Solyc04g063280.2, Solyc10g008490.2, Solyc03g007600.2, Solyc12g009930.1, Solyc01g009180.2, Solyc06g050750.1, Solyc04g025140.1, Solyc06g048810.2, Solyc07g049620.1, Solyc02g014030.1, Solyc08g005450.1,
Solyc06g084440.2, Solyc04g011860.1, Solyc08g041980.2, Solyc01g011090.2, Solyc04g011740.2, Solyc06g083410.2, Solyc01g089920.2, Solyc02g069020.2, Solyc12g005300.1, Solyc12g011380.1, Solyc01g095730.2, Solyc12g005290.1, Solyc07g006090.1, Solyc01g095290.2, Solyc03g044970.1, Solyc06g066470.2, Solyc07g005180.2, Solyc05g012090.2, Solyc01g105250.1, Solyc07g063150.2, Solyc04g054570.1, Solyc01g102300.2, Solyc09g092250.2, Solyc02g082690.2, TBG3,
Solyc09g055860.1, Solyc11g010100.1, Solyc03g117360.2, Solyc02g033120.1, Solyc07g053370.1, Solyc02g065080.2, Solyc08g022020.1, Solyc09g010430.1, Solyc11g069950.1, Solyc01g095440.2, Solyc03g115660.2, Solyc06g048760.1, Solyc11g067200.1, Solyc03g118910.1, Solyc02g068310.2, Solyc06g069650.2, Solyc12g017470.1, Solyc08g008550.2, Solyc09g065760.2, Solyc03g059460.1, Solyc09g098570.1, Solyc08g023600.1, Solyc09g042210.1, Solyc10g009290.1, Solyc07g066510.2,
Solyc03g097380.2, Solyc10g018010.1, Solyc02g085230.2, Solyc08g083170.1, Solyc02g094590.2, Solyc08g065280.1, Solyc10g081130.1, Solyc04g080830.2, Solyc04g009670.1, Solyc06g009800.1, Solyc10g024390.1, Solyc01g087270.2, Solyc08g082300.2, Solyc01g110030.2, Solyc02g023990.2, Solyc10g044730.1, 5PT3, Solyc04g017840.1, Solyc02g087470.2, Solyc12g016130.1, Solyc08g067050.2, Solyc07g052770.2, Solyc11g069200.1, Solyc11g006450.1, Solyc09g014310.2,
Solyc02g064560.1, Solyc03g113410.1, Solyc05g018030.1, SAMDC, Solyc01g109060.2, Solyc05g008330.1, Solyc04g045620.2, Solyc01g065920.1, Solyc01g011420.1, Solyc01g006850.1, Solyc00g074810.1, Solyc10g038070.1, Solyc05g053230.2, Solyc09g056130.2, Solyc01g103810.1, Solyc07g041280.2, Solyc07g054250.2, Solyc01g005900.2, Solyc08g028970.2, Solyc07g043010.1, Solyc12g038110.1, Solyc02g070260.2, Solyc10g081320.1, Solyc10g054410.1, Solyc08g062650.2,
Solyc11g065050.1, Solyc07g008040.2, Solyc08g006230.2, Solyc02g067510.2, Solyc11g018850.1, gdh1, Solyc03g007370.2, Solyc06g064750.1, Mi-1C, Solyc01g109000.1, Solyc01g044240.2, Solyc07g052130.1, Solyc04g071750.2, Solyc07g052000.1, Solyc03g083090.2, Solyc04g011940.1, Solyc09g059830.1, Solyc09g064830.1, TMP, ABCC1, Solyc04g081830.1, Solyc11g065900.1, Solyc09g010820.2, Solyc02g080260.2, Solyc12g014550.1,
Solyc12g017530.1, Solyc01g096840.2, Solyc09g060160.1, Solyc03g120450.2, Solyc05g051050.2, Solyc08g078690.2, Solyc09g082250.2, Solyc01g107950.1, Solyc03g096250.2, Solyc05g009840.2, Solyc09g018100.1, Solyc01g105260.1, Solyc04g007940.2, TCP19, ABCG52, Solyc06g074500.1, Solyc01g006810.2, Solyc09g072510.1, Solyc10g017860.1, Solyc12g016160.1, Solyc06g074070.2, Solyc10g012040.1, Solyc05g041740.1, Solyc04g045490.1, Solyc05g023650.1,
Solyc01g098640.2, Solyc12g042140.1, Solyc07g055790.1, Solyc06g075290.2, Solyc01g079780.2, Solyc10g074790.1, Solyc07g062660.2, VDE, Solyc02g094360.2, ST2, Solyc06g053680.1, Solyc03g058450.2, Solyc04g076610.1, Solyc09g074540.2, Solyc09g075950.1, Solyc06g082520.2, Solyc09g057620.1, ypt2, Solyc11g006840.1, Solyc06g062770.2, Solyc05g009040.2, Solyc09g009510.2, Solyc06g074810.2, Solyc02g084250.2, Solyc04g077680.2,
Solyc01g098080.2, Solyc06g068060.2, Solyc12g038980.1, Solyc10g006770.2, Solyc05g006890.1, Solyc03g026260.2, Solyc10g048040.1, Solyc04g008870.2, Solyc08g077020.1, Solyc08g080260.2, Solyc07g017670.1, Solyc10g008370.2, CaM6, Solyc09g012010.1, Solyc08g077720.2, Solyc01g065500.2, Solyc11g007570.1, Solyc08g068070.2, Solyc01g110480.2, Solyc03g083060.2, Solyc11g006370.1, Solyc10g005130.2, Solyc02g030610.1, IPT2, Solyc04g080770.2,
Solyc06g083730.2, Solyc09g097900.2, Solyc00g196060.2, Solyc04g081850.2, Solyc04g054630.1, Solyc09g059270.2, Solyc12g099760.1, Solyc09g063140.2, LTM, Solyc02g083810.2, Solyc10g011910.2, Solyc05g025510.2, Solyc06g035520.2, Solyc02g078540.2, Solyc01g005160.2, Solyc01g090020.1, Solyc12g006240.1, MED20, Solyc11g066630.1, Solyc09g091890.2, Solyc01g068100.2, Solyc12g100350.1, Solyc02g082520.1, Solyc03g093210.2, Solyc03g116750.2,
Solyc01g059910.2, Solyc07g056340.2, Solyc07g053390.1, Solyc05g015050.2, Solyc04g008120.1, Solyc01g108130.2, Solyc03g118660.2, Solyc05g049960.2, Solyc09g098160.2, Solyc11g007240.1, Solyc00g123240.1, Solyc02g078800.2, Solyc08g080040.2, Solyc02g014490.2, Solyc01g009330.1, Solyc01g106300.2, Solyc06g007780.2, Solyc01g087350.2, Solyc07g045510.2, Solyc09g055250.2, Solyc09g007110.2, Solyc12g017430.1, Solyc06g009540.1, Solyc08g008480.2, Solyc07g045450.1,
Solyc05g012430.1, Solyc03g033970.1, Solyc05g050160.1, Solyc10g076260.1, Solyc02g083720.2, Solyc08g067340.2, Solyc07g007690.2, Solyc08g067240.2, TPS35, MKS1a, Solyc01g108180.2, Solyc06g062760.2, Solyc03g063560.2, Solyc06g073460.2, Solyc02g037570.1, Solyc07g052100.2, Solyc01g008310.2, Solyc02g032040.1, Solyc02g050160.1, Solyc11g011180.1, Solyc07g041650.1, Solyc01g014570.1, Solyc10g039280.1, Pti1, Solyc05g046270.2,
Solyc08g077200.2, Solyc01g014650.1, Solyc02g064590.1, Solyc09g064540.2, Solyc08g082130.2, Solyc08g006520.1, Solyc01g005100.2, Solyc06g083250.2, Solyc05g012520.2, Solyc04g074290.2, Solyc07g048060.1, Solyc09g018700.1, Solyc01g068560.2, Solyc02g005490.2, Solyc12g049220.1, Solyc09g011510.2, Solyc12g006260.1, Solyc06g066770.1, Solyc11g062370.1, CIP5, Solyc03g043950.2, Solyc02g088570.1, Solyc02g082120.2, Solyc12g006220.1, Solyc00g084760.1,
Solyc07g055740.1, Solyc01g109070.2, Solyc10g081670.1, Solyc07g053550.1, Solyc08g082530.2, Solyc11g062090.1, Solyc05g051560.2, Solyc11g030490.1, Solyc01g104110.2, Solyc08g065240.1, Solyc01g090290.2, Solyc09g059460.2, Solyc12g049650.1, Solyc01g008920.2, Solyc01g108440.2, Solyc11g010960.1, Solyc02g080550.1, Solyc09g007890.1, Solyc02g085620.2, Solyc01g068330.2, Solyc03g013590.1, Solyc11g020210.1, Solyc11g012340.1, Solyc08g076510.2, Solyc04g008290.2,
Solyc06g008900.2, Solyc01g016700.2, Solyc01g087900.2, Solyc05g055680.2, Solyc04g025030.1, Solyc01g102910.2, Solyc07g053450.2, ETR4, Solyc11g007530.1, Solyc10g009430.2, Solyc05g013580.2, Solyc09g082360.2, Solyc08g015670.2, Solyc03g063310.1, Solyc11g073110.1, Solyc10g006930.2, Solyc06g005850.2, Solyc10g009420.2, Solyc08g013910.2, Solyc05g015670.1, Solyc00g017890.1, Solyc11g011120.1, Solyc01g008640.2, Solyc01g098020.2, Solyc08g082730.2,
Solyc02g087800.2, Solyc01g008670.2, Solyc06g053340.2, Solyc04g079300.2, Solyc09g075550.2, Solyc01g057820.1, Solyc01g090750.2, Solyc04g076280.2, Solyc10g062230.1, Solyc11g042890.1, Solyc09g009400.2, Solyc03g058710.1, Solyc01g109820.1, Solyc07g054460.2, Solyc01g106380.2, Solyc06g018100.2, Solyc02g077450.2, Solyc12g099170.1, Solyc01g095460.2, Ve2, Solyc01g008000.2, Solyc01g100380.2, Solyc11g062070.1, Solyc02g093910.2, Solyc07g063160.2,
Solyc01g068550.2, Solyc03g113830.1, Solyc06g054470.1, Solyc01g090740.2, Solyc11g072870.1, infA, Solyc12g044240.1, Solyc12g015680.1, Solyc10g011670.2, Solyc09g011190.1, Solyc01g017870.1, Solyc12g042510.1, Solyc05g013460.2, Solyc06g010050.1, Solyc05g012360.2, Solyc08g062720.1, Solyc08g015650.2, Solyc06g007240.2, Solyc07g005640.2, Solyc01g086980.2, Solyc09g082670.2, Solyc00g065620.1, Solyc10g007180.2, Solyc02g030080.2, Solyc04g082820.2,
Solyc03g007720.2, Solyc01g005640.2, Solyc10g035570.1, Solyc05g016170.1, Solyc09g056450.2, Solyc01g111560.2, Solyc05g051180.1, Solyc10g008470.2, Solyc04g009840.2, Solyc03g096020.1, Solyc07g007160.2, Solyc03g083850.1, Solyc02g061880.1, Solyc07g066180.2, CAT2, Solyc11g045680.1, Solyc08g061540.1, Solyc06g005940.2, Solyc05g012310.2, Solyc04g054270.2, Solyc01g111280.2, Solyc11g008420.1, Solyc10g080810.1, Solyc06g074850.2, Solyc09g064350.1,
Solyc06g036750.1, Solyc06g074040.1, Solyc11g007970.1, Solyc03g013220.1, Solyc00g309530.1, Solyc08g062610.2, Solyc03g112240.1, Solyc10g047950.1, Solyc03g006660.2, Solyc02g005000.1, Solyc01g102540.2, Solyc11g008950.1, Solyc05g025870.2, Solyc04g054600.1, Solyc07g064640.2, Solyc09g059410.1, Solyc02g078980.2, Solyc02g031860.2, Solyc06g064870.2, Solyc00g096460.1, Solyc01g087520.2, Solyc01g106120.2, Solyc01g110380.2, Solyc02g091380.1, Solyc04g082420.2,
AADC1A, Solyc08g079660.2, Solyc05g013120.2, Solyc04g081010.1, Solyc05g008810.2, Solyc03g116160.1, Solyc07g064350.1, Solyc10g078730.1, Solyc08g007320.2, Solyc08g067840.2, Solyc12g099890.1, Solyc11g020310.1, ST1, Solyc06g065810.1, Solyc02g082350.2, Solyc09g075560.1, Solyc11g067320.1, Solyc01g060210.2, Solyc09g091310.1, Solyc06g050580.1, Solyc12g009810.1, Solyc09g011540.2, Solyc11g065070.1, Solyc05g008610.2, Solyc03g124110.1,
Solyc12g006540.1, Solyc06g050880.2, Solyc11g020120.1, Solyc04g015210.2, Solyc07g043180.1, Solyc07g005370.2, Solyc01g103870.1, Solyc06g053630.2, Solyc08g016630.1, Solyc09g072920.1, Solyc09g083380.2, Solyc10g048020.1, Solyc08g005160.1, Solyc06g059790.2, Solyc12g016090.1, Solyc10g079320.1, Solyc11g013420.1, Solyc03g120970.2, Solyc01g102800.2, Solyc10g049920.1, Solyc07g064010.2, Solyc01g091020.2, Solyc07g066610.2, Solyc03g119440.2, ER66,
Solyc03g083370.2, Solyc12g015920.1, Solyc09g058980.2, Solyc01g014060.1, Solyc05g016180.2, Solyc05g015530.2, Solyc10g086030.1, Solyc05g015180.1, Solyc01g066020.1, Solyc12g005180.1, Solyc09g018290.1, Solyc11g072220.1, Solyc10g084620.1, Solyc12g098410.1, Solyc05g009370.2, Solyc10g061960.1, Solyc02g077750.2, Solyc02g088070.2, Solyc01g058200.2, Solyc12g056200.1, Solyc07g054650.1, Solyc02g088840.2, Solyc09g091120.2, Uev1D, Solyc11g071410.1,
Solyc11g011440.1, Solyc02g071690.1, Solyc03g082640.1, Solyc02g049120.1, Solyc10g012480.1, Solyc09g010140.1, Solyc02g080980.2, Solyc02g067280.1, Solyc03g071540.1, Solyc01g087010.2, Solyc09g042490.1, Solyc11g021320.1, Solyc01g099930.2, Solyc06g009500.1, Solyc04g074280.1, Solyc03g118150.2, Solyc06g067960.2, Solyc05g051940.2, Solyc05g024320.1, TCP14, Solyc11g013330.1, Solyc06g074050.1, TIP, Solyc10g086560.1, Solyc03g063010.1,
RanBP1, Solyc05g039990.2, Solyc01g080070.2, Solyc01g015010.1, Solyc06g051900.2, Solyc10g062290.1, Solyc12g006620.1, Solyc03g096130.1, Solyc04g056310.2, Solyc07g062300.2, Solyc02g071270.1, Solyc11g011910.1, Solyc02g079600.2, Solyc01g020440.2, Solyc10g045350.1, Solyc07g032510.2, Solyc07g008450.2, Solyc06g035740.1, Solyc03g112180.1, Solyc02g062450.1, Solyc03g098700.1, Solyc10g086200.1, Solyc09g059610.2, Solyc10g085390.1, CLB1,
Solyc11g069790.1, Solyc02g036340.2, Solyc01g080200.2, Solyc00g027650.1, Solyc02g085260.1, Solyc11g007210.1, Solyc02g084670.2, Solyc12g017840.1, Solyc08g029380.1, Solyc01g100050.2, Solyc05g014830.1, Solyc01g095010.2, Solyc04g082770.2, Solyc07g045590.1, Solyc06g005540.1, agpL3, Solyc01g096160.2, Solyc09g018710.2, Solyc07g008560.2, Solyc03g065350.1, Solyc09g059300.1, Solyc11g022460.1, Solyc03g005750.2, Solyc06g063330.2, Solyc09g018880.1,
Solyc12g049580.1, Solyc10g084920.1, Solyc08g047910.1, Solyc02g085570.2, Solyc02g080560.1, Solyc06g048590.2, Solyc01g109730.1, Solyc08g023460.2, Solyc02g076680.2, Solyc04g077720.1, Solyc09g074070.1, Solyc02g014540.1, Solyc03g116960.2, Solyc12g049310.1, Solyc01g104780.2, Solyc04g055180.2, Solyc07g018150.1, Solyc01g108940.1, Solyc01g103540.2, Solyc04g040180.2, Solyc02g065790.2, Solyc01g104470.2, Solyc01g058730.2, Solyc02g092470.2, Solyc11g030400.1,
Solyc12g057090.1, Solyc10g005680.1, Solyc03g044120.1, Solyc06g073970.1, Solyc09g098210.1, Solyc06g064770.1, Solyc07g063240.2, Solyc11g066350.1, Solyc07g008960.1, Solyc08g079480.2, Solyc01g111700.1, Solyc08g076630.1, Solyc01g091460.2, Solyc12g009650.1, Solyc02g062260.1, Solyc07g017590.1, Solyc06g072610.2, Solyc12g038120.1, Solyc02g094310.1, Solyc04g077390.2, Solyc10g074860.1, Solyc12g044740.1, Solyc11g006510.1, Solyc03g033350.2, Solyc12g096130.1,
Solyc11g039450.1, Solyc06g060730.2, Solyc10g076240.1, Solyc11g012350.1, Solyc08g062640.2, Solyc02g094460.1, Solyc07g063360.1, Solyc02g083000.1, Solyc10g074870.1, Solyc04g050520.2, Solyc12g040660.1, Solyc08g029390.1, Solyc04g079320.2, Solyc01g008130.2, Solyc01g005460.2, Solyc02g036270.2, Solyc03g116050.1, Solyc05g026360.2, Solyc07g017610.2, Solyc01g066220.1, Solyc08g016370.1, Solyc10g044480.1, Solyc06g009870.1, Solyc06g007450.1, Solyc07g053070.1,
Solyc02g062080.1, Solyc06g072360.2, Solyc12g009360.1, Solyc05g014520.1, Solyc03g115100.2, Solyc08g078600.2, Solyc02g061990.2, Solyc12g014300.1, Solyc02g021440.2, Solyc04g039950.2, Solyc12g008600.1, Solyc02g071830.1, Solyc08g036650.1, Solyc08g076080.2, Solyc03g063070.1, Solyc10g008240.2, Solyc03g025140.1, Solyc03g007060.2, Solyc06g008080.1, Solyc08g014530.1, Solyc04g054450.1, Solyc09g074990.2, VP2, Solyc06g061180.1, Solyc12g021240.1,
Solyc01g044480.2, Solyc03g097290.2, Solyc07g006790.2, Solyc06g068300.2, Solyc10g055460.1, Solyc02g021340.2, Solyc03g116940.1, Solyc07g062310.2, Solyc04g015060.1, Solyc12g036660.1, Solyc04g080450.1, Solyc03g111470.1, Solyc03g005290.1, Solyc07g055410.1, Solyc12g010850.1, Solyc03g096080.2, Solyc12g055720.1, Solyc10g085180.1, Solyc06g054290.1, Solyc02g086390.1, Solyc08g048020.1, Solyc12g042780.1, Solyc04g024430.2, Solyc02g055330.1, Solyc12g099390.1,
Solyc04g040050.1, Solyc05g007000.2, Solyc08g074670.2, Solyc03g113460.1, Solyc07g054280.1, Solyc06g035570.1, Solyc03g098280.2, Solyc10g055140.1, Solyc05g053180.2, Solyc07g021390.1, Solyc08g065260.2, Solyc07g055670.1, Solyc03g110900.2, Solyc04g071030.1, FPPS1, Solyc01g081300.2, Solyc01g103070.2, Solyc07g043240.2, Solyc06g008550.1, Solyc04g064700.2, Solyc03g097590.2, Solyc09g014500.2, Solyc09g092390.2, Solyc04g055050.1, Solyc05g044460.1,
Solyc06g054080.2, Solyc08g067740.2, Solyc02g079590.2, Solyc08g014190.2, Solyc09g014750.1, Solyc05g012850.2, Solyc01g066170.1, Solyc05g005190.2, Solyc07g049610.1, Solyc01g100430.2, Solyc02g093400.1, Solyc11g045240.1, Solyc01g091240.2, Solyc10g049510.1, Solyc04g014370.2, Solyc05g026250.1, Solyc02g082020.2, Solyc05g007760.1, Solyc07g021650.1, Solyc10g024300.1, Solyc02g081080.2, Solyc03g115500.2, Solyc09g047920.1, Solyc06g071790.2, Solyc11g063720.1,
Solyc03g043860.2, Solyc10g005470.2, Solyc11g005140.1, Solyc01g091810.1, Solyc01g098070.1, Solyc03g117170.1, Solyc02g091580.2, Solyc03g078700.2, Lyk3, Solyc08g076190.2, Solyc05g053330.2, Solyc10g052550.1, Solyc06g048680.1
